Organism: Solanum tuberosum
Source: MapMan bin assignment (Mercator4 v7, UniTato)

Genes assigned to this bin (2):
- Soltu.DM.01G024940
- Soltu.DM.03G005850

MapMan bin: Chromatin organisation > post-translational histone modification > histone methylation > lysine methylation > class-I histone methyltransferase activities > PRC2 histone methylation complex > VRN/FIS/EMF core subcomplexes > catalytic component *(CLF/SWN/MEA)
Identifier: 11.3.1.1.2.1.1.4
Parent bin: Chromatin organisation > post-translational histone modification > histone methylation > lysine methylation > class-I histone methyltransferase activities > PRC2 histone methylation complex > VRN/FIS/EMF core subcomplexes
